Protein modification > glycosylation > N-linked glycosylation > complex N-glycan maturation > beta-1,2-xylosyltransferase
Vaccinium macrocarpon, MapMan bin assignment (PLAZA 5.0)

Identifier: 18.1.1.6.7
Parent bin: Protein modification > glycosylation > N-linked glycosylation > complex N-glycan maturation

Genes assigned to this bin (1):
- vmacro11570
